2-deoxy-D-ribose 1-phosphate degradation in Psychrobacillus soli

Class: Carbohydrate degradation. Proteins placed by automatic annotation (unreviewed entries).

Sub-pathway: D-glyceraldehyde 3-phosphate and acetaldehyde from 2-deoxy-alpha-D-ribose 1-phosphate
Step 2 of 2: deoxyribose-phosphate aldolase (EC 4.1.2.4). Genes: deoC (FG383_14920, A0A544SZJ2)
  2-deoxy-D-ribose 5-phosphate = D-glyceraldehyde 3-phosphate + acetaldehyde [RHEA:12821]
